TCA cycle in Methanothermococcus okinawensis IH1

Genome GCF_000179575.2 (Euryarchaeota); 8 of 16 orthologous groups present.

- LeuB, Isocitrate dehydrogenase (COG0473; EC 1.1.1.42): METOK_RS04070 (WP_048057875.1, 330 aa), METOK_RS06590 (WP_013867443.1, 335 aa)
- SucD, Succinyl-CoA synthetase, alpha subunit (COG0074; EC 6.2.1.5): METOK_RS01810 (WP_013866536.1, 286 aa)
- SucC, Succinyl-CoA synthetase, beta subunit (COG0045; EC 6.2.1.5): METOK_RS00635 (WP_013866311.1, 361 aa)
- SdhA, Succinate dehydrogenase, flavoprotein subunit (COG1053; EC 1.3.5.1): METOK_RS01280 (WP_013866438.1, 538 aa)
- TtdA, Fumarate hydratase class I, N-terminal domain (COG1951; EC 4.2.1.2): METOK_RS04490 (WP_157198877.1, 288 aa)
- FumA, Fumarate hydratase class I, C-terminal domain (COG1838; EC 4.2.1.2): METOK_RS02615 (WP_013866692.1, 213 aa)
- Mdh, Malate dehydrogenase (COG0039; EC 1.1.1.37): METOK_RS04540 (WP_013867045.1, 313 aa)
- AllD, Malate dehydrogenase (COG2055; EC 1.1.1.37): METOK_RS02725 (WP_013866712.1, 343 aa)
Not found in this genome: GltA (COG0372), AcnA (COG1048), AcnB (COG1049), Icd (COG0538), IcdM (COG2838), SucA (COG0567), SdhB/FrdB (COG0479), FumC (COG0114)
